One subsystem of EMBL GEMs Nocardioides halotolerans DSM 19273, a genome-scale metabolic model of Nocardioides halotolerans DSM 19273: 3 reactions and 1 gene.
The model file names no subsystems; reactions are grouped by the subsystem or pathway that their identifiers have in BiGG, VMH, KEGG or MetaCyc, so a group may be only a fragment of its pathway.

- FMN + H+ + Nicotinamide adenine dinucleotide phosphate - reduced => Nicotinamide adenine dinucleotide phosphate + Flavin mononucleotide reduced in the cytosol. FMN reductase  NADPH dependent, no gene assigned.
- 4 H+ [cytosol] + 0.5 O2 [cytosol] + Menaquinol 7 [cytosol] => H2O [cytosol] + 4 H+ [extracellular space] + Menaquinone 7 [cytosol]. Menauinol oxidase  72 protons, no gene assigned.
- H+ + Nicotinamide adenine dinucleotide - reduced + Menaquinone 7 => Nicotinamide adenine dinucleotide + Menaquinol 7 in the cytosol. NADH dehydrogenase  Menaquinone 7  no proton, encoded by WP_028651821.1.

Subsystem: Membrane bioenergetics